Organism: Panicum hallii
Source: MapMan bin assignment (PLAZA 5.0)

Biosynthesis (16):
Pahal.3G028300, Pahal.5G082600, Pahal.3G146600, Pahal.9G178700, Pahal.1G274600, Pahal.1G046900, Pahal.3G220300, Pahal.3G515000, Pahal.6G014800, Pahal.4G320400, Pahal.7G212500, Pahal.3G271500, Pahal.8G039700, Pahal.4G044200, Pahal.5G070900, Pahal.2G286600

Modification (2):
Pahal.5G069900, Pahal.9G564700

MapMan bin: Cell wall organisation > hemicellulose > arabinogalactan
Identifier: 21.2.5
Parent bin: Cell wall organisation > hemicellulose
Child terms with annotated genes: Cell wall organisation > hemicellulose > arabinogalactan > biosynthesis (16); Cell wall organisation > hemicellulose > arabinogalactan > modification (2)
